Lipopolysaccharide biosynthesis in Sedimenticola selenatireducens

Class: Bacterial outer membrane biogenesis. Proteins placed by automatic annotation (unreviewed entries).

Member: 3-deoxy-8-phosphooctulonate synthase (EC 2.5.1.55). Genes: kdsA (FHP88_06805, A0A557SFR3)
  D-arabinose 5-phosphate + phosphoenolpyruvate + H2O = 3-deoxy-alpha-D-manno-2-octulosonate-8-phosphate + phosphate [RHEA:14053]
Member: Kdo2-lipid IVA acyltransferase (EC 2.3.1.241). Genes: lpxL (FHP88_12530, A0A557S4Z5)
  an alpha-Kdo-(2->4)-alpha-Kdo-(2->6)-lipid IVA + a fatty acyl-[ACP] = an alpha-Kdo-(2->4)-alpha-Kdo-(2->6)-(acyl)-lipid IVA + holo-[ACP] [RHEA:69396]
